CTP biosynthesis via de novo pathway in Cellulomonas composti

Class: Pyrimidine metabolism. Proteins placed by automatic annotation (unreviewed entries).

Sub-pathway: UDP from UMP (UMPK route)
Step 1 of 1: UMP kinase (EC 2.7.4.22). Genes: pyrH (CCO02nite_10110, A0A511J9H3)
  UMP + ATP = UDP + ADP [RHEA:24400]

Sub-pathway: CTP from UDP
Step 2 of 2: CTP synthase (glutamine hydrolyzing) (EC 6.3.4.2). Genes: pyrG (CCO02nite_00110, A0A511J6M4)
  UTP + L-glutamine + ATP + H2O = CTP + L-glutamate + ADP + phosphate + 2 H(+) [RHEA:26426]
  L-glutamine + H2O = L-glutamate + NH4(+) [RHEA:15889]
  UTP + NH4(+) + ATP = CTP + ADP + phosphate + 2 H(+) [RHEA:16597]
